MapMan bin: Cell division > DNA replication > elongation > DNA polymerase delta complex > component POLD3
Species: Beta vulgaris subsp. vulgaris
Database: MapMan bin assignment (MapMan store resource 534)
Identifier: 13.1.3.2.3
Parent bin: Cell division > DNA replication > elongation > DNA polymerase delta complex

Genes assigned to this bin (1):
- bv4_085330_tpym
